spermine and spermidine degradation III

Organism: Physcomitrella patens
Source: MossCyc enzyme list, placed on PMN pathways by enzyme name (computationally predicted pathway/genome database)

Identifier: PWY-6441
Synonyms: polyamine degradation III
Pathway class: Spermine and Spermidine Degradation
Evidence in the reference record: computational

Summary (from the reference record of this pathway):
General Background Polyamines are widespread in both prokaryotes and eukaryotes, with spermine, spermidine, and putrescine being the most abundant ones. Polyamines play important roles in cell growth and differentiation, in responses to abiotic stress such as potassium deficiency, osmotic shock, drought and salt stress, and in plant-pathogen interactions. In plants, polyamines can be degraded via two routes, the so-called terminal catabolic pathway and the back-conversion pathway. In both cases, H2O2 was produced as a by-product. In the terminal catabolic pathway, plant apoplastic polyamine oxidases (PAOs) oxidize spermine and spermidine to 1,3-diaminopropane, H2O2 and the corresponding aminoaldehydes. These compounds cannot be converted directly to other polyamines. Therefore, this route is referred to as the terminal catabolic pathway [PMID 16406305]. In the back-conversion pathway, polyamines are interconverted. The peroxisome-localized PAOs oxidize spermine to spermidine, and consequently oxidize spermidine to putrescine [PMID 18583528]. Putrescine can be further degraded by putrescine oxidase (see putrescine degradation IV). About This Pathway In the back-conversion pathway, unlike in mammals where acetyl-derivatives of spermine and spemidine are the best substrates of PAOs, the plant PAOs characterized so far act much better on spermine and/or spermidine than their acetyl-derivatives [PMID 18583528, 18703589, 16778015].

Steps:
1. spermine + dioxygen + H2O => spermidine + 3-aminopropanal + hydrogen peroxide (EC 1.5.3.17, 1.5.3.16; RXN-9015)
   enzyme: spermine oxidase, encoded by Pp3c10_16040, Pp3c2_35420, Pp3c14_17210, Pp3c14_7330, Pp3s34_620, Pp3c1_6385, Pp3c1_1170, Pp3c1_6380, Pp3c19_16810, Pp3c15_18820, Pp3c16_25920, Pp3c9_8100, Pp3c9_8130
2. spermidine + dioxygen + H2O => putrescine + 3-aminopropanal + hydrogen peroxide (EC 1.5.3.17; RXN-12089)
   enzyme: spermidine oxidase, encoded by Pp3c10_16040, Pp3c2_35420, Pp3c14_17210, Pp3c14_7330, Pp3s34_620, Pp3c1_6385, Pp3c1_1170, Pp3c1_6380, Pp3c19_16810, Pp3c15_18820, Pp3c16_25920, Pp3c9_8100, Pp3c9_8130

Genes (13): Pp3c10_16040, Pp3c2_35420, Pp3c14_17210, Pp3c14_7330, Pp3s34_620, Pp3c1_6385, Pp3c1_1170, Pp3c1_6380, Pp3c19_16810, Pp3c15_18820, Pp3c16_25920, Pp3c9_8100, Pp3c9_8130
